Propanoyl-CoA degradation in Paracoccus shanxieyensis

Class: Metabolic intermediate metabolism. Proteins placed by automatic annotation (unreviewed entries).

Sub-pathway: succinyl-CoA from propanoyl-CoA
Step 1 of 3: propionyl-CoA carboxylase (EC 6.4.1.3). Genes: GL284_03955 (A0A6L6IWJ6)
  propanoyl-CoA + hydrogencarbonate + ATP = (S)-methylmalonyl-CoA + ADP + phosphate + H(+) [RHEA:23720]
